# Phosphonate and phosphinate metabolism - Paraburkholderia aromaticivorans
KEGG pathway parb00440
Organism: Paraburkholderia aromaticivorans (Prokaryotes > Bacteria > Betaproteobacteria > Paraburkholderia)
Genes are placed on KEGG's reference pathway by orthology. The organism may not use every step.
Class: Metabolism > Metabolism of other amino acids

Natural products containing carbon-phosphorous bonds, so-called C-P compounds, are derivatives of phosphonate and phosphinate with substitution of alkyl group for hydrogen of phosphorus-hydrogen bonds. C-P compounds have been found in many organisms, but only protists and bacteria, mostly Actinobacteria, have biosynthetic capacity. A common reaction in the biosynthetic pathway is C-P bond forming reaction from phosphoenolpyruvate (PEP) to phosphonopyruvate (PnPy) catalyzed by PEP phosphomutase. 2-Aminoethylphosphonate (AEP) is the most abundant C-P compound in the natural world. AEP derivatives include phosphonoprotein, phosphonoglycan, and phosphonolipid. Other known C-P compounds are bioactive substances used in medicine (antibiotics) and agriculture (herbicide) such as fosfomycin, FR-33289, rhizocticin, and bialaphos.

Reactions:
Phosphoenolpyruvate <=> 3-Phosphonopyruvate (R00661, EC 5.4.2.9). Catalysed by phosphoenolpyruvate phosphomutase: aepX (CJU94_32420).
3-Phosphonopyruvate => Phosphonoacetaldehyde. 3-Phosphonopyruvate <=> Phosphonoacetaldehyde + CO2 (R04053, EC 4.1.1.82). Catalysed by phosphonopyruvate decarboxylase: aepY (CJU94_32425).
Phosphonoacetaldehyde => Acetaldehyde. Phosphonoacetaldehyde + H2O <=> Acetaldehyde + Orthophosphate (R00747, EC 3.11.1.1). Catalysed by phosphonoacetaldehyde hydrolase: CJU94_14620.
Phosphonoacetaldehyde => Phosphonoacetate. Phosphonoacetaldehyde + NAD+ + H2O <=> Phosphonoacetate + NADH + H+ (R04251, EC 1.2.1.-). Catalysed by phosphonoacetaldehyde dehydrogenase: CJU94_20360, CJU94_25845.
Phosphonoacetate => Acetate. Phosphonoacetate + H2O <=> Acetate + Orthophosphate (R00318, EC 3.11.1.2). Catalysed by phosphonoacetate hydrolase: phnA (CJU94_20355).
Methylphosphonate => alpha-D-Ribose 1-methylphosphonate 5-triphosphate. ATP + Methylphosphonate <=> alpha-D-Ribose 1-methylphosphonate 5-triphosphate + Adenine (R10185, EC 2.7.8.37). Catalysed by alpha-D-ribose 1-methylphosphonate 5-triphosphate synthase subunit PhnL: phnL (CJU94_32665); alpha-D-ribose 1-methylphosphonate 5-triphosphate synthase subunit PhnI: CJU94_32680; alpha-D-ribose 1-methylphosphonate 5-triphosphate synthase subunit PhnH: CJU94_32685; alpha-D-ribose 1-methylphosphonate 5-triphosphate synthase subunit PhnG: phnG (CJU94_32690).
alpha-D-Ribose 1-methylphosphonate 5-triphosphate => alpha-D-Ribose 1-methylphosphonate 5-phosphate. alpha-D-Ribose 1-methylphosphonate 5-triphosphate + H2O <=> alpha-D-Ribose 1-methylphosphonate 5-phosphate + Diphosphate (R10186, EC 3.6.1.63). Catalysed by alpha-D-ribose 1-methylphosphonate 5-triphosphate diphosphatase: CJU94_32660.
alpha-D-Ribose 1-methylphosphonate 5-phosphate => Methane + alpha-D-Ribose 1,2-cyclic phosphate 5-phosphate. alpha-D-Ribose 1-methylphosphonate 5-phosphate + S-Adenosyl-L-methionine + Reduced acceptor <=> alpha-D-Ribose 1,2-cyclic phosphate 5-phosphate + Methane + L-Methionine + 5'-Deoxyadenosine + Acceptor (R10204, EC 4.7.1.1). Catalysed by alpha-D-ribose 1-methylphosphonate 5-phosphate C-P lyase: CJU94_32675.
2-Aminoethylphosphonate => Phosphonoacetaldehyde. 2-Aminoethylphosphonate + Pyruvate <=> Phosphonoacetaldehyde + L-Alanine (R04152, EC 2.6.1.37). Catalysed by 2-aminoethylphosphonate-pyruvate transaminase: CJU94_14615, CJU94_32430.
